EMBL GEMs Meiothermus cerbereus DSM 11376: Fatty acid activation
Organism: Meiothermus cerbereus DSM 11376
3 reactions and 4 genes.
The model file names no subsystems; reactions are grouped by the subsystem or pathway that their identifiers have in BiGG, VMH, KEGG or MetaCyc, so a group may be only a fragment of its pathway.

reaction | equation | compartment | EC | gene rule | PMID
FACOAL160: Fatty acid  CoA ligase  hexadecanoate | ATP + CoA + Hexadecanoate (n-C16:0) → AMP + Palmitoyl-CoA (n-C16:0CoA) + Diphosphate | cytosol | 6.2.1.3 | WP_027876126.1 or WP_027876559.1 or WP_027877052.1 or WP_027878392.1 | -
FACOAL161: Fatty acid  CoA ligase  hexadecenoate | ATP + CoA + Hexadecenoate (n-C16:1) → AMP + Hexadecenoyl-CoA (n-C16:1CoA) + Diphosphate | cytosol | - | WP_027876559.1 or WP_027878392.1 | -
FACOAL181: Fatty acid  CoA ligase  octadecenoate | ATP + CoA + Octadecenoate (n-C18:1) → AMP + Octadecenoyl-CoA (n-C18:1CoA) + Diphosphate | cytosol | - | WP_027876559.1 or WP_027878392.1 | -

Genes: WP_027876126.1, WP_027876559.1, WP_027877052.1, WP_027878392.1